Styrene degradation in Mycobacterium sherrisii
Subsystem of 243061.5 (emmamglass/ProbioticsAndWomensHealth), a genome-scale metabolic model of Mycobacterium sherrisii. It holds 7 reactions and 16 genes.
The model file names no subsystems; reactions are grouped by the subsystem or pathway that their identifiers have in BiGG, VMH, KEGG or MetaCyc, so a group may be only a fragment of its pathway.
Identifiers like shum:STHU_34850 are KEGG genes, often of other species, which seem to stand in for this genome's matching genes.

1. Nitrile hydratase, EC 4.2.1.84
   Vinyl cyanide + H2O <=> Acrylamide  (cytosol)
   Genes: shum:STHU_34850 or bum:AXG89_18475 or shy:SHJG_0832 or msa:Mycsm_00848 or mdr:MDOR_04500

2. Acrylamidase, EC 3.5.1.4
   Acrylamide + H2O => Acrylate + NH3  (cytosol)
   Genes: mfj:MFLOJ_16190 or lagg:B0E33_10030 or mfj:MFLOJ_53670 or mfj:MFLOJ_49270

3. rxn03799, EC 2.8.3.12
   Acetyl-CoA + Acrylate <=> Acetate + Acrylyl-CoA  (cytosol)
   Genes: sini:GT972_08450 or mit:OCO_05180

4. NIT2 (NITRILASE 2), EC 3.5.5.1
   NH3 + PACT => 2 H2O + H+ + Benzyl cyanide  (cytosol)
   Genes: mfj:MFLOJ_31340

5. 2-phenylacetamide hydro-lyase (nitrile-forming), EC 4.2.1.84
   Benzyl cyanide + H2O <=> 2-Phenylacetamide  (cytosol)
   Genes: shum:STHU_34850 or bum:AXG89_18475 or shy:SHJG_0832 or msa:Mycsm_00848 or mdr:MDOR_04500

6. rxn03704, EC 1.13.11.2
   3-Vinylcatechol + O2 => H+ + 2-Hydroxy-6-oxoocta-2,4,7-trienoate  (cytosol)
   Genes: reu:Reut_B5807

7. 2-Hydroxy-6-oxoocta-2,4,7-trienoate formylhydrolase, EC 3.7.1.9
   2-Hydroxy-6-oxoocta-2,4,7-trienoate + H2O => H+ + Acrylate + Oxopent-4-enoate  (cytosol)
   Genes: pat:Patl_0074 or mia:OCU_07410 or psee:FRP1_12950